Menaquinone biosynthesis in Shimia litoralis

Class: Quinol/quinone metabolism. Proteins placed by automatic annotation (unreviewed entries).

Sub-pathway: menaquinol from 1,4-dihydroxy-2-naphthoate
Step 2 of 2: demethylmenaquinone methyltransferase (EC 2.1.1.163); 2-methoxy-6-polyprenyl-1,4-benzoquinol methylase (EC 2.1.1.201). Genes: ubiE (FAP39_12735, A0A4U7MZC3)
  a 2-demethylmenaquinol + S-adenosyl-L-methionine = a menaquinol + S-adenosyl-L-homocysteine + H(+) [RHEA:42640]
  a 2-methoxy-6-(all-trans-polyprenyl)benzene-1,4-diol + S-adenosyl-L-methionine = a 5-methoxy-2-methyl-3-(all-trans-polyprenyl)benzene-1,4-diol + S-adenosyl-L-homocysteine + H(+) [RHEA:28286]
